EMBL GEMs Thermoanaerobacterium thermosaccharolyticum DSM 571: Transport
Organism: Thermoanaerobacterium thermosaccharolyticum DSM 571
73 reactions and 82 genes.
The model file names no subsystems; reactions are grouped by the subsystem or pathway that their identifiers have in BiGG, VMH, KEGG or MetaCyc, so a group may be only a fragment of its pathway.

1. 2  hydroxymethyl phenol transport inout via proton symport
   H+ [extracellular space] + 2 Hydroxymethyl phenol [extracellular space] ⇌ H+ [cytosol] + 2 Hydroxymethyl phenol [cytosol]

2. 2 Phosphoglycolate transport inout via proton symport
   H+ [extracellular space] + 2-Phosphoglycolate [extracellular space] ⇌ 2-Phosphoglycolate [cytosol] + H+ [cytosol]

3. 3  AMP transport inout via proton symport
   3'-AMP [extracellular space] + H+ [extracellular space] ⇌ H+ [cytosol] + 3'-AMP [cytosol]

4. 3  CMP transport in via proton symport
   3'-cmp [extracellular space] + H+ [extracellular space] ⇌ H+ [cytosol] + 3'-cmp [cytosol]

5. Guanosine 3  phsophate transport inout via proton symport
   3'-GMP [extracellular space] + H+ [extracellular space] ⇌ H+ [cytosol] + 3'-GMP [cytosol]

6. 3  UMP transport in via proton symport
   3'-UMP [extracellular space] + H+ [extracellular space] ⇌ H+ [cytosol] + 3'-UMP [cytosol]

7. 5 Methylthio D ribose transport inout via proton symport
   5-Methylthio-D-ribose [extracellular space] + H+ [extracellular space] ⇌ 5-Methylthio-D-ribose [cytosol] + H+ [cytosol]

8. 4 aminobenzoate extracellular to cytosol
   4-Aminobenzoate [extracellular space] ⇌ 4-Aminobenzoate [cytosol]

9. Agmatine/putrescine antiporter (periplasm)
   Putrescine [cytosol] + Agmatine [periplasm] ⇌ Agmatine [cytosol] + Putrescine [periplasm]
   Genes: TTHE_RS05430 or TTHE_RS11205

10. L-alanine transport via ABC system
   ATP [cytosol] + H2O [cytosol] + L-Alanine [extracellular space] → ADP [cytosol] + L-Alanine [cytosol] + H+ [cytosol] + Phosphate [cytosol]
   Genes: TTHE_RS10620 and TTHE_RS10625 and TTHE_RS10630 and TTHE_RS10635 and TTHE_RS10640

11. L-arabinose transport via ABC system, EC 3.6.3.17
   ATP [cytosol] + H2O [cytosol] + L-Arabinose [extracellular space] → ADP [cytosol] + L-Arabinose [cytosol] + H+ [cytosol] + Phosphate [cytosol]
   Genes: TTHE_RS03770

12. Arbutin transport via PEPPyr PTS
   Phosphoenolpyruvate [cytosol] + Arbutin [extracellular space] → Arbutin 6-phosphate [cytosol] + Pyruvate [cytosol]

13. Beta Alanine transport in via proton symport
   Beta-Alanine [extracellular space] + H+ [extracellular space] → Beta-Alanine [cytosol] + H+ [cytosol]
   Genes: TTHE_RS05430

14. Calcium efflux  via ABC system, EC 3.6.3, 3.6.3.8
   ATP [cytosol] + Calcium [cytosol] + H2O [cytosol] → ADP [cytosol] + H+ [cytosol] + Phosphate [cytosol] + Calcium [extracellular space]
   Genes: TTHE_RS05070

15. Cadmium transport out via ABC system, EC 3.6.3.46
   ATP [cytosol] + Cadmium [cytosol] + H2O [cytosol] → ADP [cytosol] + H+ [cytosol] + Phosphate [cytosol] + Cadmium [extracellular space]
   Genes: TTHE_RS04080 or TTHE_RS05410

16. Cellobiose transport via ATP transporter
   ATP [cytosol] + H2O [cytosol] + Cellobiose [extracellular space] → ADP [cytosol] + H+ [cytosol] + Phosphate [cytosol] + Cellobiose [cytosol]
   Genes: TTHE_RS07960 and TTHE_RS07965 and TTHE_RS07970 and TTHE_RS07975 and TTHE_RS07980

17. Cellobiose transport via PEP:Pyr PTS
   Phosphoenolpyruvate [cytosol] + Cellobiose [extracellular space] → Pyruvate [periplasm] + 6pgg c [cytosol]
   Genes: TTHE_RS11730

18. Citrate transport in via Ni complex
   Citrate [extracellular space] + H+ [extracellular space] + Nickel [extracellular space] → Citrate [cytosol] + H+ [cytosol] + Nickel [cytosol]

19. Cobalt transport via ABC system
   ATP [cytosol] + H2O [cytosol] + Co2+ [extracellular space] → ADP [cytosol] + Co2+ [cytosol] + H+ [cytosol] + Phosphate [cytosol]
   Genes: TTHE_RS09095 and cbiQ and TTHE_RS09105

20. Cytosine transport in via proton symport
   Cytosine [extracellular space] + H+ [extracellular space] → Cytosine [cytosol] + H+ [cytosol]
   Genes: TTHE_RS12320

21. Copper export via ATPase, EC 3.6.3.4
   ATP [cytosol] + Cu2+ [cytosol] + H2O [cytosol] → ADP [cytosol] + H+ [cytosol] + Phosphate [cytosol] + Cu2+ [extracellular space]
   Genes: copZ or TTHE_RS03735

22. D-alanine transport via proton symport
   D-Alanine [extracellular space] + H+ [extracellular space] ⇌ D-Alanine [cytosol] + H+ [cytosol]
   Genes: TTHE_RS05430

23. Dodecanoate transport via proton symport
   Dodecanoate (n-C12:0) [periplasm] + H+ [periplasm] → Dodecanoate (n-C12:0) [cytosol] + H+ [cytosol]

24. Dextrin transport in via proton symport
   H+ [extracellular space] + Dextrin [extracellular space] → H+ [cytosol] + Dextrin [cytosol]

25. Dipeptide transport via ABC system  cgly
   ATP [cytosol] + H2O [cytosol] + Cys-Gly [extracellular space] → ADP [cytosol] + Cys-Gly [cytosol] + H+ [cytosol] + Phosphate [cytosol]
   Genes: TTHE_RS10385 and TTHE_RS10390 and TTHE_RS10395 and TTHE_RS11745

26. D-serine transport via proton symport
   H+ [extracellular space] + D-Serine [extracellular space] ⇌ H+ [cytosol] + D-Serine [cytosol]
   Genes: TTHE_RS05430

27. Ethanesulfonate transport via ABC system
   ATP [cytosol] + H2O [cytosol] + Ethanesulfonate [extracellular space] → ADP [cytosol] + H+ [cytosol] + Phosphate [cytosol] + Ethanesulfonate [cytosol]

28. Iron (II) transport via ABC system
   ATP [cytosol] + H2O [cytosol] + Fe2+ [extracellular space] → ADP [cytosol] + Fe2+ [cytosol] + H+ [cytosol] + Phosphate [cytosol]
   Genes: obgE or ychF or (feoB and TTHE_RS11470)

29. Folate transport via proton simport
   H+ [extracellular space] + Folate [extracellular space] ⇌ H+ [cytosol] + Folate [cytosol]

30. D-fructose transport via PEP:Pyr PTS
   Phosphoenolpyruvate [cytosol] + D-Fructose [extracellular space] → D-Fructose 1-phosphate [cytosol] + Pyruvate [cytosol]
   Genes: TTHE_RS12660 or TTHE_RS12665 or (ptsP and TTHE_RS03830 and TTHE_RS12660)

31. D-galactose transport via ABC system, EC 3.6.3.17
   ATP [cytosol] + H2O [cytosol] + D-Galactose [extracellular space] → ADP [cytosol] + D-Galactose [cytosol] + H+ [cytosol] + Phosphate [cytosol]
   Genes: TTHE_RS11845

32. Galactitol transport via PEP:Pyr PTS
   Phosphoenolpyruvate [cytosol] + Galactitol [extracellular space] → Galactitol 1-phosphate [cytosol] + Pyruvate [cytosol]
   Genes: TTHE_RS09475 and TTHE_RS09480 and TTHE_RS09485

33. D-gluconate transport via proton symport, reversible
   D-Gluconate [extracellular space] + H+ [extracellular space] ⇌ D-Gluconate [cytosol] + H+ [cytosol]

34. L-glutamate transport via ABC system, EC 3.6.3.21
   ATP [cytosol] + H2O [cytosol] + L-Glutamate [extracellular space] → ADP [cytosol] + L-Glutamate [cytosol] + H+ [cytosol] + Phosphate [cytosol]
   Genes: TTHE_RS10840 and TTHE_RS10845

35. Glucan transport via ATP transporter
   ATP [cytosol] + H2O [cytosol] + Beta-1,3/1,4-glucan (Barley, n=6, Glc beta1->3,4 Glc) [extracellular space] → ADP [cytosol] + H+ [cytosol] + Phosphate [cytosol] + Beta-1,3/1,4-glucan (Barley, n=6, Glc beta1->3,4 Glc) [cytosol]

36. Glucan transport via ATP transporter
   ATP [cytosol] + H2O [cytosol] + Beta-1,3/1,4-glucan (Barley, n=4, Glc beta1->3,4 Glc) [extracellular space] → ADP [cytosol] + H+ [cytosol] + Phosphate [cytosol] + Beta-1,3/1,4-glucan (Barley, n=4, Glc beta1->3,4 Glc) [cytosol]

37. Glycine betaine transport via proton symport, reversible
   Glycine betaine [extracellular space] + H+ [extracellular space] ⇌ Glycine betaine [cytosol] + H+ [cytosol]

38. Glycerol transport via uniport (facilitated diffusion)
   Glycerol [extracellular space] → Glycerol [cytosol]
   Genes: TTHE_RS02965

39. Hexadecanoate transport via proton symport
   H+ [periplasm] + Hexadecanoate (n-C16:0) [periplasm] → H+ [cytosol] + Hexadecanoate (n-C16:0) [cytosol]

40. Hydroquinone transport inout via proton symport
   H+ [extracellular space] + Hydroquinone [extracellular space] ⇌ H+ [cytosol] + Hydroquinone [cytosol]

41. L-isoleucine transport via ABC system
   ATP [cytosol] + H2O [cytosol] + L-Isoleucine [extracellular space] → ADP [cytosol] + H+ [cytosol] + L-Isoleucine [cytosol] + Phosphate [cytosol]
   Genes: TTHE_RS10620 and TTHE_RS10625 and TTHE_RS10630 and TTHE_RS10635 and TTHE_RS10640

42. Lactose transport via ABC system (import)
   ATP [cytosol] + H2O [cytosol] + Lactose [extracellular space] → ADP [cytosol] + H+ [cytosol] + Lactose [cytosol] + Phosphate [cytosol]

43. L-leucine transport via ABC system
   ATP [cytosol] + H2O [cytosol] + L-Leucine [extracellular space] → ADP [cytosol] + H+ [cytosol] + L-Leucine [cytosol] + Phosphate [cytosol]
   Genes: TTHE_RS10620 and TTHE_RS10625 and TTHE_RS10630 and TTHE_RS10635 and TTHE_RS10640

44. Laminoribiose transport via ABC-transporter
   ATP [cytosol] + H2O [cytosol] + Laminaribiose [extracellular space] → ADP [cytosol] + H+ [cytosol] + Phosphate [cytosol] + Laminaribiose [cytosol]
   Genes: TTHE_RS07960 and TTHE_RS07965 and TTHE_RS07970 and TTHE_RS07975 and TTHE_RS07980

45. Maltose transport via ABC system, EC 3.6.3.19
   ATP [cytosol] + H2O [cytosol] + Maltose [extracellular space] → ADP [cytosol] + H+ [cytosol] + Maltose [cytosol] + Phosphate [cytosol]
   Genes: (TTHE_RS00715 and WP_013297284.1 and TTHE_RS05215) or (WP_013296704.1 and TTHE_RS03785 and TTHE_RS03790)

46. MALTHPabc
   ATP [cytosol] + H2O [cytosol] + Maltoheptaose [extracellular space] → ADP [cytosol] + H+ [cytosol] + Maltoheptaose [cytosol] + Phosphate [cytosol]

47. Mannotetraose transport via ABC transporter
   ATP [cytosol] + H2O [cytosol] + Mannotetraose [extracellular space] → ADP [cytosol] + H+ [cytosol] + Phosphate [cytosol] + Mannotetraose [cytosol]

48. L-methionine transport via ABC system
   ATP [cytosol] + H2O [cytosol] + L-Methionine [extracellular space] → ADP [cytosol] + H+ [cytosol] + L-Methionine [cytosol] + Phosphate [cytosol]
   Genes: TTHE_RS04980 and TTHE_RS10470 and TTHE_RS10475

49. Magnesium transport in/out via permease (no H+)
   Magnesium [extracellular space] → Magnesium [cytosol]
   Genes: TTHE_RS13475

50. Manganese transport via ABC system, EC 3.6.3.35
   ATP [cytosol] + H2O [cytosol] + Mn2+ [extracellular space] → ADP [cytosol] + H+ [cytosol] + Mn2+ [cytosol] + Phosphate [cytosol]
   Genes: TTHE_RS11490 and TTHE_RS11495

51. Manganese transport in via proton symport
   H+ [extracellular space] + Mn2+ [extracellular space] → H+ [cytosol] + Mn2+ [cytosol]
   Genes: TTHE_RS01255 or TTHE_RS03675 or TTHE_RS13470

52. Octadecanoate transport via proton symport
   H+ [periplasm] + Octadecanoate (n-C18:0) [periplasm] → H+ [cytosol] + Octadecanoate (n-C18:0) [cytosol]

53. Octadecenoate transport via proton symport
   H+ [periplasm] + Octadecenoate (n-C18:1) [periplasm] → H+ [cytosol] + Octadecenoate (n-C18:1) [cytosol]

54. L phenylalanine reversible transport via proton symport
   H+ [extracellular space] + L-Phenylalanine [extracellular space] ⇌ H+ [cytosol] + L-Phenylalanine [cytosol]
   Genes: TTHE_RS05430

55. Phosphate transport via ABC system, EC 3.6.3.27
   ATP [cytosol] + H2O [cytosol] + Phosphate [extracellular space] → ADP [cytosol] + H+ [cytosol] + 2 Phosphate [cytosol]
   Genes: pstB or (pstA and pstC and TTHE_RS08685 and TTHE_RS09865)

56. Phosphate transport in/out via three Na+ symporter
   3 Sodium [extracellular space] + Phosphate [extracellular space] → 3 Sodium [cytosol] + Phosphate [cytosol]
   Genes: TTHE_RS02900

57. Riboflavin transport in via proton symport
   H+ [extracellular space] + Riboflavin [extracellular space] → H+ [cytosol] + Riboflavin [cytosol]
   Genes: TTHE_RS10765

58. Ferredoxin:NAD oxidoreductase ( 2 protons traslocation)
   3 H+ [cytosol] + NAD+ [cytosol] + Ferredoxin (reduced form 4:2) [cytosol] → NADH [cytosol] + 2 H+ [extracellular space] + Ferredoxin (oxidized form 4:2) [cytosol]
   Genes: rsxC and TTHE_RS04195 and TTHE_RS04200 and rsxE and rsxA and TTHE_RS04215

59. L serine reversible transport via proton symport
   H+ [extracellular space] + L-Serine [extracellular space] ⇌ H+ [cytosol] + L-Serine [cytosol]
   Genes: TTHE_RS05430

60. Sulfur diffusion
   Sulfur [extracellular space] ⇌ Sulfur [cytosol]
   Genes: none (spontaneous)

61. Sucrose transport via PEP:Pyr PTS
   Phosphoenolpyruvate [cytosol] + Sucrose [extracellular space] → Pyruvate [cytosol] + Sucrose 6-phosphate [cytosol]
   Genes: ptsP and TTHE_RS03830 and TTHE_RS11690

62. L tryptophan reversible transport via proton symport
   H+ [extracellular space] + L-Tryptophan [extracellular space] ⇌ H+ [cytosol] + L-Tryptophan [cytosol]
   Genes: TTHE_RS11830

63. Tetradecanoate transport via proton symport
   H+ [periplasm] + Tetradecanoate (n-C14:0) [periplasm] → H+ [cytosol] + Tetradecanoate (n-C14:0) [cytosol]

64. L tyrosine reversible transport via proton symport
   H+ [extracellular space] + L-Tyrosine [extracellular space] ⇌ H+ [cytosol] + L-Tyrosine [cytosol]
   Genes: TTHE_RS05430

65. Uracil transport in via proton symport
   H+ [extracellular space] + Uracil [extracellular space] → H+ [cytosol] + Uracil [cytosol]
   Genes: TTHE_RS01650

66. L-valine transport via ABC system
   ATP [cytosol] + H2O [cytosol] + L-Valine [extracellular space] → ADP [cytosol] + H+ [cytosol] + Phosphate [cytosol] + L-Valine [cytosol]
   Genes: TTHE_RS10620 and TTHE_RS10625 and TTHE_RS10630 and TTHE_RS10635 and TTHE_RS10640

67. Xylotriose ABC transport
   ATP [cytosol] + H2O [cytosol] + Xylotriose [extracellular space] → ADP [cytosol] + H+ [cytosol] + Phosphate [cytosol] + Xylotriose [cytosol]

68. D-xylose transport via ABC system
   ATP [cytosol] + H2O [cytosol] + D-Xylose [extracellular space] → ADP [cytosol] + H+ [cytosol] + Phosphate [cytosol] + D-Xylose [cytosol]
   Genes: TTHE_RS12365 and xylF and TTHE_RS12370

69. Oligo-xylan ABC transport
   ATP [cytosol] + H2O [cytosol] + Xylan (4 backbone units, 1 glcur side chain) [extracellular space] → ADP [cytosol] + H+ [cytosol] + Phosphate [cytosol] + Xylan (4 backbone units, 1 glcur side chain) [cytosol]

70. Xylobiose ABC transport
   ATP [cytosol] + H2O [cytosol] + Xylobiose [extracellular space] → ADP [cytosol] + H+ [cytosol] + Phosphate [cytosol] + Xylobiose [cytosol]

71. Zinc transport via ABC system, EC 3.6.3.5
   ATP [cytosol] + H2O [cytosol] + Zinc [extracellular space] → ADP [cytosol] + H+ [cytosol] + Phosphate [cytosol] + Zinc [cytosol]
   Genes: (TTHE_RS11490 and TTHE_RS11495) or (TTHE_RS10735 and TTHE_RS11485 and TTHE_RS11495)

72. D-ribose transport via ABC system, EC 3.6.3.17
   ATP [cytosol] + H2O [cytosol] + D-Ribose [extracellular space] → ADP [cytosol] + H+ [cytosol] + Phosphate [cytosol] + D-Ribose [cytosol]
   Genes: rbsB and TTHE_RS08535 and TTHE_RS08540 and rbsD

73. D ribose transport out via ABC system
   ATP [cytosol] + H2O [cytosol] + D-Ribose [cytosol] → ADP [cytosol] + H+ [cytosol] + Phosphate [cytosol] + D-Ribose [extracellular space]
   Genes: rbsB and TTHE_RS08535 and TTHE_RS08540 and rbsD

Genes: TTHE_RS05430, TTHE_RS11205, TTHE_RS10620, TTHE_RS10625, TTHE_RS10630, TTHE_RS10635, TTHE_RS10640, TTHE_RS03770, TTHE_RS05070, TTHE_RS04080, TTHE_RS05410, TTHE_RS07960, TTHE_RS07965, TTHE_RS07970, TTHE_RS07975, TTHE_RS07980, TTHE_RS11730, TTHE_RS09095, cbiQ, TTHE_RS09105, TTHE_RS12320, copZ, TTHE_RS03735, TTHE_RS10385, TTHE_RS10390, TTHE_RS10395, TTHE_RS11745, obgE, ychF, feoB, TTHE_RS11470, TTHE_RS12660, TTHE_RS12665, ptsP, TTHE_RS03830, TTHE_RS11845, TTHE_RS09475, TTHE_RS09480, TTHE_RS09485, TTHE_RS10840, TTHE_RS10845, TTHE_RS02965, TTHE_RS00715, WP_013297284.1, TTHE_RS05215, WP_013296704.1, TTHE_RS03785, TTHE_RS03790, TTHE_RS04980, TTHE_RS10470, TTHE_RS10475, TTHE_RS13475, TTHE_RS11490, TTHE_RS11495, TTHE_RS01255, TTHE_RS03675, TTHE_RS13470, pstB, pstA, pstC, TTHE_RS08685, TTHE_RS09865, TTHE_RS02900, rbsB, TTHE_RS08535, TTHE_RS08540, rbsD, TTHE_RS10765, rsxC, TTHE_RS04195, TTHE_RS04200, rsxE, rsxA, TTHE_RS04215, TTHE_RS11690, TTHE_RS11830, TTHE_RS01650, TTHE_RS12365, xylF, TTHE_RS12370, TTHE_RS10735, TTHE_RS11485